Organism: Glycine max
Source: MapMan bin assignment (PLAZA 5.0)

Genes assigned to this bin (2):
- LOC100779567 (kinesin-like protein KIN-10A)
- LOC100786278 (kinesin-like protein KIN-10A)

MapMan bin: Cell cycle organisation > cytokinesis > phragmoplast microtubule organization > microtubule-based motor protein (Kinesin-10)
Identifier: 13.4.3.4
Parent bin: Cell cycle organisation > cytokinesis > phragmoplast microtubule organization
